L-ascorbate biosynthesis via UDP-alpha-D-glucuronate pathway in Ailuropoda melanoleuca

Class: Cofactor biosynthesis. Proteins placed by automatic annotation (unreviewed entries).

Sub-pathway: L-ascorbate from UDP-alpha-D-glucuronate
Step 4 of 4: L-gulonolactone oxidase (EC 1.1.3.8). Genes: LOC100478547 (G1KZW6)
  L-gulono-1,4-lactone + O2 = L-ascorbate + H2O2 + H(+) [RHEA:32363]
